Iron-sulfur cluster biosynthesis in Photobacterium jeanii

Class: Cofactor biosynthesis. Proteins placed by automatic annotation (unreviewed entries).

Member: cysteine desulfurase (EC 2.8.1.7). Genes: iscS (A3K86_11930, A0A178KA81)
  (sulfur carrier)-H + L-cysteine = (sulfur carrier)-SH + L-alanine [RHEA:43892]
